Glycolysis in Sphingobium indicum UT26S

Genome GCF_000091125.1 (Alphaproteobacteria); 10 of 18 orthologous groups present.

- Glk, Glucokinase (COG0837; EC 2.7.1.2): SJA_RS09870 (WP_007684960.1, 321 aa)
- Pgi, Glucose-6-phosphate isomerase (COG0166; EC 5.3.1.9): SJA_RS08120 (WP_013040034.1, 501 aa)
- RbsK, 6-phosphofructokinase, ribokinase family (COG0524; EC 2.7.1.11): SJA_RS01520 (WP_013038934.1, 333 aa), SJA_RS10745 (WP_013040523.1, 310 aa)
- Fba1, Fructose bisphosphate aldolase, class I (COG3588; EC 4.1.2.13): SJA_RS06180 (WP_041385797.1, 298 aa)
- TpiA, Triosephosphate isomerase (COG0149; EC 5.3.1.1): SJA_RS07610 (WP_013039954.1, 246 aa)
- GapA, Glyceraldehyde-3-phosphate dehydrogenase (COG0057; EC 1.2.1.12): SJA_RS06170 (WP_007683536.1, 336 aa)
- Pgk, 3-phosphoglycerate kinase (COG0126; EC 2.7.2.3): SJA_RS06175 (WP_013039711.1, 400 aa)
- GpmA, Phosphoglycerate mutase, BPG-dependent (COG0588; EC 5.4.2.11): SJA_RS10875 (WP_013040544.1, 228 aa)
- Eno, Enolase (COG0148; EC 4.2.1.11): SJA_RS06820 (WP_013039826.1, 424 aa)
- PykF, Pyruvate kinase (COG0469; EC 2.7.1.40): SJA_RS15830 (WP_007688697.1, 485 aa)
Not found in this genome: Hxk (COG5026), OxdD (COG2140), PfkA (COG0205), Pfk2 (COG4809), Fba (COG0191), FbaB (COG1830), GpmI (COG0696), ApgM (COG3635)
